MapMan bin: Vesicle trafficking > post-Golgi trafficking > target membrane fusion > membrane fusion complexes > Qb-type SNARE components > VTI-group component
Species: Salvia bowleyana
Database: MapMan bin assignment (PLAZA 5.0)
Identifier: 22.3.5.1.2.1
Parent bin: Vesicle trafficking > post-Golgi trafficking > target membrane fusion > membrane fusion complexes > Qb-type SNARE components

Genes assigned to this bin (3):
- SalBow7G3661
- SalBow5G5742
- SalBow2G0090
